A KEGG organism pathway
Organism: Acinetobacter piscicola (Prokaryotes > Bacteria > other Gammaproteobacteria > Acinetobacter)
Projected from a reference pathway through KEGG orthologs, so not all of it need apply to this organism.
Only part of this genome's gene assignments is listed here.

Reaction sequence 1:
1) Carbamoyl phosphate + L-Ornithine => L-Citrulline. Carbamoyl phosphate + L-Ornithine <=> Orthophosphate + L-Citrulline (R01398, EC 2.1.3.3). Catalysed by ornithine carbamoyltransferase: argF (ACDW34_10770).
2) L-Citrulline + L-Aspartate => N-(L-Arginino)succinate. ATP + L-Citrulline + L-Aspartate <=> AMP + Diphosphate + N-(L-Arginino)succinate (R01954, EC 6.3.4.5). Catalysed by argininosuccinate synthase: argG (ACDW34_05035).
3) N-(L-Arginino)succinate => L-Arginine + Fumarate. N-(L-Arginino)succinate <=> Fumarate + L-Arginine (R01086, EC 4.3.2.1). Catalysed by argininosuccinate lyase: argH (ACDW34_01930).

Reaction sequence 2 (genes listed for only part of it):
1) Ammonia => L-Glutamine. ATP + L-Glutamate + Ammonia <=> ADP + Orthophosphate + L-Glutamine (R00253, EC 6.3.1.2). Catalysed by glutamine synthetase: glnA (ACDW34_05970).
2) L-Glutamine => Carbamoyl phosphate. 2 ATP + L-Glutamine + HCO3- + H2O <=> 2 ADP + Orthophosphate + L-Glutamate + Carbamoyl phosphate (R00575, EC 6.3.5.5). Catalysed by carbamoyl-phosphate synthase large subunit: carB (ACDW34_13345); carbamoyl-phosphate synthase small subunit: carA (ACDW34_13340).
3) Carbamoyl phosphate => L-Citrulline. Reaction R01398 (argF), as in step 1 of reaction sequence 1.
4) L-Citrulline => N-(L-Arginino)succinate. Reaction R01954 (argG), as in step 2 of reaction sequence 1.
5) N-(L-Arginino)succinate => L-Arginine. Reaction R01086 (argH), as in step 3 of reaction sequence 1.
6) L-Arginine => CO2 + Ammonia. Reaction R13308.

Reaction sequence 3 (genes listed for only part of it):
1) L-Glutamate => N-Acetyl-L-glutamate. Acetyl-CoA + L-Glutamate <=> CoA + N-Acetyl-L-glutamate (R00259, EC 2.3.1.1). Catalysed by amino-acid N-acetyltransferase: argA (ACDW34_17490).
2) N-Acetyl-L-glutamate => N-Acetyl-L-glutamate 5-phosphate. ATP + N-Acetyl-L-glutamate <=> ADP + N-Acetyl-L-glutamate 5-phosphate (R02649, EC 2.7.2.8). Catalysed by acetylglutamate kinase: argB (ACDW34_03815).
3) N-Acetyl-L-glutamate 5-phosphate => N-Acetyl-L-glutamate 5-semialdehyde. N-Acetyl-L-glutamate 5-semialdehyde + Orthophosphate + NADP+ <=> N-Acetyl-L-glutamate 5-phosphate + NADPH + H+ (R03443, EC 1.2.1.38). Catalysed by N-acetyl-gamma-glutamyl-phosphate reductase: argC (ACDW34_08955).
4) N-Acetyl-L-glutamate 5-semialdehyde => N-Acetylornithine. Reaction R02283.
5) N-Acetylornithine => L-Ornithine. Reaction R00669 or R02282.

Further reactions:
* L-Glutamate <=> Ammonia. L-Glutamate + NADP+ + H2O <=> 2-Oxoglutarate + Ammonia + NADPH + H+ (R00248, EC 1.4.1.4). Catalysed by glutamate dehydrogenase (NADP+): gdhA (ACDW34_13490).
* L-Glutamine => Ammonia. L-Glutamine + H2O <=> L-Glutamate + Ammonia (R00256, EC 6.3.5.5). Catalysed by carbamoyl-phosphate synthase large subunit: carB; carbamoyl-phosphate synthase small subunit: carA.
* Urea => Ammonia + HCO3-. Urea + 2 H2O <=> HCO3- + 2 Ammonia (R13420, EC 3.5.1.5). Catalysed by urease subunit alpha: ureC (ACDW34_15475); urease subunit beta: ACDW34_15480; urease subunit gamma: ureA (ACDW34_15485).

The pathway described above: Arginine biosynthesis - Acinetobacter piscicola
KEGG pathway apis00220
Class: Metabolism > Amino acid metabolism

Modules complete in this genome:
* Arginine biosynthesis, ornithine => arginine (M00844)
